Organism: Amborella trichopoda
Source: MapMan bin assignment (PLAZA 5.0)

Genes assigned to this bin (1):
- ATR0564G068

MapMan bin: RNA processing > organelle machinery > pre-mRNA splicing > mitochondrial RNA splicing > group-II intron splicing > trans-splicing factor (OTP43)
Identifier: 16.11.4.2.1.6
Parent bin: RNA processing > organelle machinery > pre-mRNA splicing > mitochondrial RNA splicing > group-II intron splicing
